Gut microbiome atlas model msp_0755c: Glycerophospholipid metabolism
Organism: unclassified Clostridiales 5 (metagenomic species pangenome msp_0755c)
8 reactions.
The model file names no subsystems; reactions are grouped by the subsystem or pathway that their identifiers have in BiGG, VMH, KEGG or MetaCyc, so a group may be only a fragment of its pathway.

reaction | equation | compartment | EC | gene rule | PMID
sn-Glycero-3-phosphocholine glycerophosphohydrolase | H2O + Glycerophosphocholine → Glycerol-3-phosphate + Choline | cytosol | 3.1.4.2, 3.1.4.46 | - | -
sn-Glycerol-3-phosphate:(acceptor) 2-oxidoreductase | FAD + Glycerol-3-phosphate ⇌ Glycerone-phosphate + FADH2 | cytosol | 1.1.99.5 | - | -
sn-Glycerol-3-phosphate:NADP+ 2-oxidoreductase | NADPH + H+ + Glycerone-phosphate → NADP + Glycerol-3-phosphate | cytosol | 1.1.1.261, 1.1.1.94 | - | -
CDPdiacylglycerol:sn-glycerol-3-phosphate 3-phosphatidyltransferase | Glycerol-3-phosphate + CDP-diacylglycerol → CMP + Phosphatidylglycerophosphate | cytosol | 2.7.8.5 | - | -
sn-Glycero-3-phosphoethanolamine glycerophosphohydrolase | H2O + Glycerophosphoethanolamine → Glycerol-3-phosphate + Aminoethanol | cytosol | 3.1.4.2, 3.1.4.46 | - | -
CTP:phosphatidate cytidyltransferase | CTP + 1,2-diacyl-sn-glycerol 3-phosphate ⇌ PPi + CDP-diacylglycerol | cytosol | 2.7.7.41 | - | -
Phsophatidyl-L-serine carboxy-lyase | H+ + ps_BS → CO2 + Phosphatidylethanolamine | cytosol | 4.1.1.65 | - | -
cardiolipin synthase | 2 Phosphatidylglycerol ⇌ Glycerol + Cardiolipin | cytosol | 2.7.8.- | - | -